Tetrahydrofolate biosynthesis in Qipengyuania nanhaisediminis

Class: Cofactor biosynthesis. Proteins placed by automatic annotation (unreviewed entries).

Sub-pathway: 5,6,7,8-tetrahydrofolate from 7,8-dihydrofolate
Step 1 of 1: dihydrofolate reductase (EC 1.5.1.3). Genes: SAMN04488060_0629 (A0A1I5KZ29)
  (6S)-5,6,7,8-tetrahydrofolate + NADP(+) = 7,8-dihydrofolate + NADPH + H(+) [RHEA:15009]

Not placed at a step:
Other members. Genes: SAMN04488060_0115 (A0A1I5KDE7)
